Valine, leucine and isoleucine degradation in Burkholderia phytofirmans (strain DSM 17436 / PsJN)
Subsystem of Path2Models BMID000000140786, a genome-scale metabolic model of Burkholderia phytofirmans (strain DSM 17436 / PsJN). It holds 28 reactions and 60 genes.
The model assigns no subsystems; reactions are grouped by the KEGG pathway of their KEGG reaction, so a group may be only a fragment of its pathway. Arrows are two-way because the pipeline did not curate directions.

1. succinyl-CoA:acetoacetate CoA-transferase, EC 2.8.3.5
   acetoacetate + succinyl-CoA(5-) <=> acetoacetyl-CoA(4-) + succinate(2-)  (intracellular)
   Genes: Bphyt_2760 or Bphyt_2761

2. Acetyl-CoA:acetyl-CoA C-acetyltransferase, EC 2.3.1.16, 2.3.1.9
   CoA + acetoacetyl-CoA(4-) <=> 2 acetyl-CoA(4-)  (intracellular)
   Genes: Bphyt_0461 or Bphyt_1673 or Bphyt_1844 or Bphyt_1850 or Bphyt_1927 or Bphyt_4419 or Bphyt_5925

3. (S)-3-hydroxy-3-methylglutaryl-CoA acetoacetate-lyase (acetyl-CoA-forming), EC 4.1.3.4
   acetoacetate + acetyl-CoA(4-) <=> (3S)-3-hydroxy-3-methylglutaryl-CoA(5-)  (intracellular)
   Genes: Bphyt_0440 or Bphyt_0806 or Bphyt_6976 or MetaCyc_GJEX_442_MONOMER

4. (S)-3-Hydroxy-3-methylglutaryl-CoA hydro-lyase (trans-3-methylglutaconyl-CoA-forming), EC 4.2.1.18
   H2O + 3-methylglutaconyl-CoA <=> (3S)-3-hydroxy-3-methylglutaryl-CoA(5-)  (intracellular)
   Genes: Bphyt_4688

5. acetyl-CoA:propanoyl-CoA 2-C-acetyltransferase, EC 2.3.1.16, 2.3.1.9
   CoA + 2-methylacetoacetyl-CoA(4-) <=> acetyl-CoA(4-) + propionyl-CoA(4-)  (intracellular)
   Genes: Bphyt_0663 or Bphyt_3487

6. (S)-Methylmalonate semialdehyde:NAD+ oxidoreductase (CoA-propanoylating), EC 1.2.1.27
   CoA + NAD(+) + (S)-methylmalonate semialdehyde <=> NADH(2-) + CO(2) + propionyl-CoA(4-)  (intracellular)
   Genes: Bphyt_3917 or Bphyt_5648 or Bphyt_5814

7. R07603, EC 1.2.4.4
   2 H(+) + (S)-3-methyl-2-oxovalerate + Thiamine diphosphate <=> CO(2) + 2-Methyl-1-hydroxybutyl-TPP  (intracellular)
   Genes: Bphyt_1642 or Bphyt_2589

8. R07604, EC 1.2.4.4
   H(+) + [Dihydrolipoyllysine-residue (2-methylpropanoyl)transferase] S-(2-methylbutanoyl)dihydrolipoyllysine + Thiamine diphosphate <=> 2-Methyl-1-hydroxybutyl-TPP + Enzyme N6-(lipoyl)lysine  (intracellular)
   Genes: Bphyt_1642 or Bphyt_2589

9. enzyme N6-(dihydrolipoyl)lysine:NAD+ oxidoreductase, EC 1.8.1.4
   H(+) + NADH(2-) + Enzyme N6-(lipoyl)lysine <=> dihydrolipoylprotein + NAD(+)  (intracellular)
   Genes: Bphyt_1642 or Bphyt_2589 or Bphyt_1640 or Bphyt_1641 or Bphyt_2120 or Bphyt_2590 or Bphyt_2591 or Bphyt_3972 or Bphyt_5918 or Bphyt_5919 or Bphyt_5920

10. (S)-2-methylbutanoyl-CoA:enzyme N6-(dihydrolipoyl)lysine S-(2-methylbutanoyl)transferase, EC 2.3.1.168
   dihydrolipoylprotein + 2-methylbutanoyl-CoA <=> CoA + [Dihydrolipoyllysine-residue (2-methylpropanoyl)transferase] S-(2-methylbutanoyl)dihydrolipoyllysine  (intracellular)
   Genes: Bphyt_1642 or Bphyt_2589

11. (S)-Methylmalonate semialdehyde:NAD+ oxidoreductase, EC 1.2.1.3
   H2O + NAD(+) + (S)-methylmalonate semialdehyde <=> 2 H(+) + NADH(2-) + methylmalonate(2-)  (intracellular)
   Genes: Bphyt_0024 or Bphyt_1095 or Bphyt_3959 or Bphyt_5195 or Bphyt_5803 or Bphyt_6025 or Bphyt_6154 or Bphyt_6596

12. 3-Hydroxy-2-methylpropanoate:NAD+ oxidoreductase, EC 1.1.1.31, 1.1.1.35
   3-hydroxy-2-isobutyrate + NAD(+) <=> H(+) + NADH(2-) + (S)-methylmalonate semialdehyde  (intracellular)
   Genes: Bphyt_5647 or Bphyt_5931 or MetaCyc_GJEX_5720_MONOMER or MetaCyc_GJEX_6003_MONOMER or MetaCyc_GJEX_6527_MONOMER

13. L-Alanine:3-oxopropanoate aminotransferase, EC 2.6.1.18
   L-alanine zwitterion + (S)-methylmalonate semialdehyde <=> (S)-3-aminoisobutyric acid zwitterion + pyruvate  (intracellular)
   Genes: Bphyt_4248 or Bphyt_4340

14. L-3-amino-isobutanoate:2-oxoglutarate aminotransferase, EC 2.6.1.22
   2-oxoglutarate + (S)-3-aminoisobutyric acid zwitterion <=> L-glutamate + (S)-methylmalonate semialdehyde  (intracellular)
   Genes: MetaCyc_GJEX_4582_MONOMER

15. L-Valine:2-oxoglutarate aminotransferase, EC 2.6.1.42, 2.6.1.6
   3-methyl-2-oxobutanoate + L-glutamate <=> L-valine zwitterion + 2-oxoglutarate  (intracellular)
   Genes: Bphyt_3280 or Bphyt_1805 or MetaCyc_GJEX_3325_MONOMER

16. L-Isoleucine:2-oxoglutarate aminotransferase, EC 2.6.1.42, 2.6.1.67
   2-oxoglutarate + L-isoleucine zwitterion <=> (S)-3-methyl-2-oxovalerate + L-glutamate  (intracellular)
   Genes: Bphyt_3280 or MetaCyc_GJEX_3325_MONOMER

17. L-Isoleucine:oxygen oxidoreductase (deaminating), EC 1.4.3.2
   H2O + L-isoleucine zwitterion + dioxygen <=> NH4(+) + hydrogen peroxide + (S)-3-methyl-2-oxovalerate  (intracellular)
   Genes: Bphyt_3280

18. L-leucine:NAD+ oxidoreductase (deaminating), EC 1.4.1.9
   H(+) + NADH(2-) + NH4(+) + 4-methyl-2-oxopentanoate <=> L-leucine zwitterion + H2O + NAD(+)  (intracellular)
   Genes: Bphyt_3280

19. L-Leucine:2-oxoglutarate aminotransferase, EC 2.6.1.42, 2.6.1.6, 2.6.1.67
   4-methyl-2-oxopentanoate + L-glutamate <=> L-leucine zwitterion + 2-oxoglutarate  (intracellular)
   Genes: Bphyt_3280 or MetaCyc_GJEX_3325_MONOMER

20. L-Valine:NAD+ oxidoreductase(deaminating), EC 1.4.1.23, 1.4.1.9
   H(+) + NADH(2-) + NH4(+) + 3-methyl-2-oxobutanoate <=> L-valine zwitterion + H2O + NAD(+)  (intracellular)
   Genes: Bphyt_1805 or Bphyt_3280

21. 3-Methylcrotonoyl-CoA:carbon-dioxide ligase (ADP-forming), EC 6.4.1.4
   H(+) + ADP + phosphate + 3-methylglutaconyl-CoA <=> ATP + 3-methylbut-2-enoyl-CoA + bicarbonate  (intracellular)
   Genes: Bphyt_4687 or Bphyt_4689

22. 3-Hydroxyisopentyl-CoA hydro-lyase, EC 4.2.1.17
   H2O + 3-methylbut-2-enoyl-CoA <=> 3-hydroxyisovaleryl-CoA  (intracellular)
   Genes: Bphyt_0484 or Bphyt_0785 or Bphyt_3485

23. 3-methylbutanoyl-CoA:(acceptor) 2,3-oxidoreductase, EC 1.3.8.4, 1.3.8.7, 1.3.99.10, 1.3.99.3
   H(+) + isovaleryl-CoA + FAD <=> H(+) + FADH2 + 3-methylbut-2-enoyl-CoA  (intracellular)
   Genes: Bphyt_4686 or Bphyt_1367 or Bphyt_1718 or Bphyt_6603

24. (2S,3S)-3-Hydroxy-2-methylbutanoyl-CoA hydro-liase, EC 4.2.1.17
   H2O + 2-methylbut-2-enoyl-CoA <=> (2S,3S)-3-hydroxy-2-methylbutanoyl-CoA(4-)  (intracellular)
   Genes: Bphyt_0484 or Bphyt_0785 or Bphyt_3485

25. (R)-Methylmalonyl-CoA CoA-carbonylmutase, EC 5.4.99.2
   succinyl-CoA(5-) <=> (R)-methylmalonyl-CoA(5-)  (intracellular)
   Genes: Bphyt_0431

26. (S)-3-Hydroxyisobutyryl-CoA hydro-lyase, EC 4.2.1.17
   H2O + methacrylyl-CoA <=> (S)-3-hydroxyisobutyryl-CoA  (intracellular)
   Genes: Bphyt_0484 or Bphyt_0785 or Bphyt_3485

27. 2-methylpropanoyl-CoA:(acceptor) 2,3-oxidoreductase, EC 1.3.8.1, 1.3.8.7, 1.3.99.-, 1.3.99.12
   AH2 + methacrylyl-CoA <=> isobutyryl-CoA + an oxidized electron acceptor  (intracellular)
   Genes: Bphyt_1367 or Bphyt_1718 or Bphyt_6603 or Bphyt_5032

28. (S)-2-methylbutanoyl-CoA:acceptor 2,3-oxidoreductase, EC 1.3.8.1, 1.3.8.7, 1.3.99.12, 1.3.99.2, 1.3.99.3
   AH2 + 2-methylbut-2-enoyl-CoA <=> 2-methylbutanoyl-CoA + an oxidized electron acceptor  (intracellular)
   Genes: Bphyt_1367 or Bphyt_1718 or Bphyt_6603 or Bphyt_5032

Genes: Bphyt_1642, Bphyt_2589, Bphyt_1640, Bphyt_1641, Bphyt_2120, Bphyt_2590, Bphyt_2591, Bphyt_3972, Bphyt_5918, Bphyt_5919, Bphyt_5920, Bphyt_0461, Bphyt_1673, Bphyt_1844, Bphyt_1850, Bphyt_1927, Bphyt_4419, Bphyt_5925, Bphyt_0440, Bphyt_0806, Bphyt_6976, MetaCyc_GJEX_442_MONOMER, Bphyt_2760, Bphyt_2761, Bphyt_4688, Bphyt_4687, Bphyt_4689, Bphyt_0484, Bphyt_0785, Bphyt_3485, Bphyt_4686, Bphyt_1367, Bphyt_1718, Bphyt_6603, Bphyt_3280, Bphyt_1805, MetaCyc_GJEX_3325_MONOMER, Bphyt_0663, Bphyt_3487, Bphyt_0431, Bphyt_0024, Bphyt_1095, Bphyt_3959, Bphyt_5195, Bphyt_5803, Bphyt_6025, Bphyt_6154, Bphyt_6596, Bphyt_3917, Bphyt_5648, Bphyt_5814, Bphyt_5647, Bphyt_5931, MetaCyc_GJEX_5720_MONOMER, MetaCyc_GJEX_6003_MONOMER, MetaCyc_GJEX_6527_MONOMER, Bphyt_5032, Bphyt_4248, Bphyt_4340, MetaCyc_GJEX_4582_MONOMER